Fructose and mannose metabolism - Nocardia nova
KEGG pathway nno00051
Organism: Nocardia nova (Prokaryotes > Bacteria > Actinomycetota > Nocardia)
The steps and any description are KEGG's general ones. This genome's genes are matched to them by orthology.
Class: Metabolism > Carbohydrate metabolism

## GDP-Man biosynthesis, Fru-6P => GDP-Man (module M01000, complete in this genome)
(1) D-Fructose 6-phosphate <=> D-Mannose 6-phosphate. D-Mannose 6-phosphate <=> D-Fructose 6-phosphate (R00772, EC 5.3.1.8). Catalysed by mannose-6-phosphate isomerase: manA (NONO_c63310).
(2) D-Mannose 6-phosphate <=> D-Mannose 1-phosphate (R01818, EC 5.4.2.8). Catalysed by phosphomannomutase: NONO_c11240, manB (NONO_c63290).
(3) D-Mannose 1-phosphate => GDP-mannose. GTP + D-Mannose 1-phosphate <=> Diphosphate + GDP-mannose (R00885, EC 2.7.7.13). Catalysed by mannose-1-phosphate guanylyltransferase: NONO_c63350.

## Further reactions
* D-Fructose 6-phosphate => D-Fructose 1,6-bisphosphate. ATP + D-Fructose 6-phosphate <=> ADP + D-Fructose 1,6-bisphosphate (R00756, EC 2.7.1.11). Catalysed by 6-phosphofructokinase 2: NONO_c48820; ATP-dependent phosphofructokinase / diphosphate-dependent phosphofructokinase: pfkA (NONO_c57290).
* D-Fructose 1,6-bisphosphate => D-Fructose 6-phosphate. D-Fructose 1,6-bisphosphate + H2O <=> D-Fructose 6-phosphate + Orthophosphate (R00762, EC 3.1.3.11). Catalysed by fructose-1,6-bisphosphatase II: glpX (NONO_c65370).
* D-Fructose 6-phosphate <=> D-Fructose 1,6-bisphosphate. Diphosphate + D-Fructose 6-phosphate <=> Orthophosphate + D-Fructose 1,6-bisphosphate (R00764, EC 2.7.1.90). Catalysed by ATP-dependent phosphofructokinase / diphosphate-dependent phosphofructokinase: pfkA.
* D-Fructose 1,6-bisphosphate <=> D-Glyceraldehyde 3-phosphate. D-Fructose 1,6-bisphosphate <=> Glycerone phosphate + D-Glyceraldehyde 3-phosphate (R01068, EC 4.1.2.13). Catalysed by fructose-bisphosphate aldolase, class II: fba (NONO_c72500).
* D-Glyceraldehyde 3-phosphate <=> Glycerone phosphate (R01015, EC 5.3.1.1). Catalysed by triosephosphate isomerase (TIM): tpiA (NONO_c44790).
* D-Fructose 1-phosphate <=> Glycerone phosphate + D-Glyceraldehyde (R02568, EC 4.1.2.13). Catalysed by fructose-bisphosphate aldolase, class II: fba.
* 2,4-Diketo-3-deoxy-L-fuconate => (S)-Lactate. 2,4-Diketo-3-deoxy-L-fuconate + H2O <=> (S)-Lactate + Pyruvate (R10691, EC 3.7.1.26). Catalysed by 2,4-didehydro-3-deoxy-L-rhamnonate hydrolase: NONO_c37810.
* L-Fucose <=> L-Fuculose (R03163, EC 5.3.1.25, 5.3.1.3). Catalysed by L-fucose/D-arabinose isomerase: NONO_c18380.
* D-Allose 6-phosphate <=> D-Allulose 6-phosphate (R09030, EC 5.3.1.6). Catalysed by ribose 5-phosphate isomerase B: rpiB (NONO_c61120).

## Modules complete in this genome
* GDP-Man biosynthesis, Fru-6P => GDP-Man (M01000)
